Fatty acid beta-oxidation in Aeromonas lusitana

Class: Lipid metabolism. Proteins placed by automatic annotation (unreviewed entries).

Member: enoyl-CoA hydratase (EC 4.2.1.17); 3-hydroxyacyl-CoA dehydrogenase (EC 1.1.1.35); 3-hydroxybutyryl-CoA epimerase (EC 5.1.2.3); Delta(3)-Delta(2)-enoyl-CoA isomerase (EC 5.3.3.8). Genes: fadB (CUC44_15825, A0A2M8H6I3)
  a (3S)-3-hydroxyacyl-CoA = a (2E)-enoyl-CoA + H2O [RHEA:16105]
  a (3S)-3-hydroxyacyl-CoA + NAD(+) = a 3-oxoacyl-CoA + NADH + H(+) [RHEA:22432]
  a 4-saturated-(3S)-3-hydroxyacyl-CoA = a (3E)-enoyl-CoA + H2O [RHEA:20724]
  (3S)-3-hydroxybutanoyl-CoA = (3R)-3-hydroxybutanoyl-CoA [RHEA:21760]
  a (3E)-enoyl-CoA = a 4-saturated (2E)-enoyl-CoA [RHEA:45228]
  a (3Z)-enoyl-CoA = a 4-saturated (2E)-enoyl-CoA [RHEA:45900]
Member: long-chain-acyl-CoA dehydrogenase (EC 1.3.8.8); medium-chain acyl-CoA dehydrogenase (EC 1.3.8.7). Genes: CUC44_09530 (A0A2M8HAA2), fadE (CUC44_08930, A0A2M8HAT4)
  a long-chain 2,3-saturated fatty acyl-CoA + oxidized [electron-transfer flavoprotein] + H(+) = a long-chain (2E)-enoyl-CoA + reduced [electron-transfer flavoprotein] [RHEA:17721]
  a medium-chain 2,3-saturated fatty acyl-CoA + oxidized [electron-transfer flavoprotein] + H(+) = a medium-chain (2E)-enoyl-CoA + reduced [electron-transfer flavoprotein] [RHEA:14477]
Member: acetyl-CoA C-acyltransferase (EC 2.3.1.16). Genes: fadA (CUC44_15830, A0A2M8H6I1), fadI (CUC44_02205, A0A2M8HDY9)
  an acyl-CoA + acetyl-CoA = a 3-oxoacyl-CoA + CoA [RHEA:21564]
Member: 3-hydroxyacyl-CoA dehydrogenase (EC 1.1.1.35). Genes: fadJ (CUC44_02200, A0A2M8HEF8)
  a (3S)-3-hydroxyacyl-CoA + NAD(+) = a 3-oxoacyl-CoA + NADH + H(+) [RHEA:22432]
Other members. Genes: CUC44_02705 (A0A2M8HE82)
